A KEGG organism pathway
Organism: Costertonia aggregata (Prokaryotes > Bacteria > Bacteroidota > Costertonia)
The steps and any description are KEGG's general ones. This genome's genes are matched to them by orthology.

## Reaction sequence 1
Step 1: Pyruvate => (R)-2-Methylmalate. Acetyl-CoA + Pyruvate + H2O <=> (R)-2-Methylmalate + CoA (R07399, EC 2.3.3.21). Catalysed by (R)-citramalate synthase: HYG79_16405.
Step 2: (R)-2-Methylmalate <=> 2-Methylmaleate. (R)-2-Methylmalate <=> 2-Methylmaleate + H2O (R03896, EC 4.2.1.35). Catalysed by 3-isopropylmalate/(R)-2-methylmalate dehydratase large subunit: leuC (HYG79_16415), HYG79_06605, HYG79_06695; 3-isopropylmalate/(R)-2-methylmalate dehydratase small subunit: leuD (HYG79_16410), HYG79_06595, HYG79_06700.
Step 3: 2-Methylmaleate <=> D-erythro-3-Methylmalate. 2-Methylmaleate + H2O <=> D-erythro-3-Methylmalate (R03898, EC 4.2.1.35). Catalysed by 3-isopropylmalate/(R)-2-methylmalate dehydratase large subunit: leuC, HYG79_06605, HYG79_06695; 3-isopropylmalate/(R)-2-methylmalate dehydratase small subunit: leuD, HYG79_06595, HYG79_06700.
Step 4: D-erythro-3-Methylmalate <=> 2-Oxobutanoate. 2-Oxobutanoate + CO2 + NADH + H+ <=> D-erythro-3-Methylmalate + NAD+ (R00994, EC 1.1.1.85). Catalysed by 3-isopropylmalate dehydrogenase: leuB (HYG79_00045), leuB (HYG79_16400).

## Further reactions
Pyruvate => (S)-2-Acetolactate. (S)-2-Acetolactate + CO2 <=> 2 Pyruvate (R00226, EC 2.2.1.6). Catalysed by acetolactate synthase I/II/III large subunit: ilvB (HYG79_16235); acetolactate synthase I/III small subunit: ilvN (HYG79_16245).
Itaconate <=> Itaconyl-CoA. ATP + Itaconate + CoA <=> ADP + Orthophosphate + Itaconyl-CoA (R02404, EC 6.2.1.5). Catalysed by succinyl-CoA synthetase alpha subunit: sucD (HYG79_17420); succinyl-CoA synthetase beta subunit: sucC (HYG79_13435).

Name of this pathway: C5-Branched dibasic acid metabolism - Costertonia aggregata
KEGG pathway cagg00660
Class: Metabolism > Carbohydrate metabolism

## Modules complete in this genome
Isoleucine biosynthesis, pyruvate => 2-oxobutanoate (M00535)
